Bacterial cellulose biosynthesis in Humitalea rosea

Class: Glycan metabolism. Proteins placed by automatic annotation (unreviewed entries).

Member: cellulose synthase (UDP-forming) (EC 2.4.1.12). Genes: C8P66_12532 (A0A2W7I016), C8P66_113100 (A0A2W7J1T8)
  [(1->4)-beta-D-glucosyl](n) + UDP-alpha-D-glucose = [(1->4)-beta-D-glucosyl](n+1) + UDP + H(+) [RHEA:19929]
Other members. Genes: C8P66_12533 (A0A2W7I4H4), C8P66_113101 (A0A2W7IE48)
